Proline biosynthesis in Alloalcanivorax dieselolei B5

Genome GCF_000300005.1 (Gammaproteobacteria); 4 of 4 orthologous groups present.

- ProB, Glutamate 5-kinase (COG0263; EC 2.7.2.11): B5T_RS18430 (WP_014996045.1, 369 aa)
  L-glutamate + ATP = L-glutamyl 5-phosphate + ADP
- ProA, Gamma-glutamyl phosphate reductase (COG0014; EC 1.2.1.41): B5T_RS05340 (WP_014993449.1, 418 aa)
  L-glutamate 5-semialdehyde + phosphate + NADP(+) = L-glutamyl 5-phosphate + NADPH + H(+)
- ProC, Pyrroline-5-carboxylate reductase (COG0345; EC 1.5.1.2): B5T_RS00455 (WP_014992461.1, 270 aa)
  (1) L-proline + NAD(+) = (S)-1-pyrroline-5-carboxylate + NADH + 2 H(+). (2) L-proline + NADP(+) = (S)-1-pyrroline-5-carboxylate + NADPH + 2 H(+)
- OCDMu, Ornithine cyclodeaminase (COG2423; EC 4.3.1.12): B5T_RS19610 (WP_014996262.1, 336 aa)
  L-ornithine = L-proline + NH4(+)
